Organism: Solanum lycopersicum
Source: MapMan bin assignment (MapMan store resource 539)

Genes assigned to this bin (1):
- LOC101256369 (Mon1 superfamily protein)

MapMan bin: Vesicle trafficking > multi-pathway trafficking regulation > vesicle tethering > RAB5-RAB7-dependent pathway > MON1-CCZ1 RAB7 nucleotide exchange factor complex > component MON1/SAND
Identifier: 22.5.2.5.5.1
Parent bin: Vesicle trafficking > multi-pathway trafficking regulation > vesicle tethering > RAB5-RAB7-dependent pathway > MON1-CCZ1 RAB7 nucleotide exchange factor complex
